Oxidative phosphorylation in Macrobrachium rosenbergii

Class: Energy metabolism. Proteins placed by automatic annotation (unreviewed entries).

Member: cytochrome-c oxidase (EC 7.1.1.9). Genes: COI (Q08L32), CO1 (Q5EXJ1), Q5MX42, Q5MX50, Q5MX52, Q5MX56, Q5MX60, Q5MX67, Q5MX71, Q5MX74, Q5UUB0, Q5UUD9, COX1 (A0A218N7N0)
  4 Fe(II)-[cytochrome c] + O2 + 8 H(+)(in) = 4 Fe(III)-[cytochrome c] + 2 H2O + 4 H(+)(out) [RHEA:11436]
